Organism: Streptomyces caeruleatus. Proteins placed by automatic annotation (unreviewed entries).

Member: valine dehydrogenase (NAD(+)) (EC 1.4.1.23). Genes: AQJ67_41155 (A0A117RI34)
  L-valine + NAD(+) + H2O = 3-methyl-2-oxobutanoate + NH4(+) + NADH + H(+) [RHEA:30763]

Pathway: L-valine degradation (amino-acid degradation) in Streptomyces caeruleatus.
